# RNA biosynthesis > organelle machinery > RNA polymerase activities > plastid-encoded RNA polymerase (PEP) complex > regulatory co-factor components

Organism: Populus trichocarpa
Source: MapMan bin assignment (PLAZA 5.0)

RNA biosynthesis > organelle machinery > RNA polymerase activities > plastid-encoded RNA polymerase (PEP) complex > regulatory co-factor components > component TAC5 (1):
- LOC7496064 (protein disulfide isomerase pTAC5, chloroplastic)

RNA biosynthesis > organelle machinery > RNA polymerase activities > plastid-encoded RNA polymerase (PEP) complex > regulatory co-factor components > FSD2-interacting component PRDA1 (1):
LOC7471187

RNA biosynthesis > organelle machinery > RNA polymerase activities > plastid-encoded RNA polymerase (PEP) complex > regulatory co-factor components > component TAC7 (1):
LOC7464533

RNA biosynthesis > organelle machinery > RNA polymerase activities > plastid-encoded RNA polymerase (PEP) complex > regulatory co-factor components > component TAC9 (1):
- LOC18095520 (protein OSB2, chloroplastic)

RNA biosynthesis > organelle machinery > RNA polymerase activities > plastid-encoded RNA polymerase (PEP) complex > regulatory co-factor components > component TAC13 (1):
LOC7487286

RNA biosynthesis > organelle machinery > RNA polymerase activities > plastid-encoded RNA polymerase (PEP) complex > regulatory co-factor components > component TAC15 (1):
LOC7475142

RNA biosynthesis > organelle machinery > RNA polymerase activities > plastid-encoded RNA polymerase (PEP) complex > regulatory co-factor components > component TAC16 (2):
- LOC7465087 (protein PLASTID TRANSCRIPTIONALLY ACTIVE 16, chloroplastic)
- LOC7481519 (protein PLASTID TRANSCRIPTIONALLY ACTIVE 16, chloroplastic)

RNA biosynthesis > organelle machinery > RNA polymerase activities > plastid-encoded RNA polymerase (PEP) complex > regulatory co-factor components > component TAC17 (3):
LOC18094091, LOC18094864, LOC18096684

RNA biosynthesis > organelle machinery > RNA polymerase activities > plastid-encoded RNA polymerase (PEP) complex > regulatory co-factor components > component TAC18 (1):
- LOC7462073 (uncharacterized LOC7462073)

RNA biosynthesis > organelle machinery > RNA polymerase activities > plastid-encoded RNA polymerase (PEP) complex > regulatory co-factor components > component PRIN2 (1):
- LOC7462467 (protein PLASTID REDOX INSENSITIVE 2, chloroplastic)

Identifier: 15.6.1.2.3
Parent bin: RNA biosynthesis > organelle machinery > RNA polymerase activities > plastid-encoded RNA polymerase (PEP) complex
Child terms with annotated genes: RNA biosynthesis > organelle machinery > RNA polymerase activities > plastid-encoded RNA polymerase (PEP) complex > regulatory co-factor components > component TAC5 (1); RNA biosynthesis > organelle machinery > RNA polymerase activities > plastid-encoded RNA polymerase (PEP) complex > regulatory co-factor components > FSD2-interacting component PRDA1 (1); RNA biosynthesis > organelle machinery > RNA polymerase activities > plastid-encoded RNA polymerase (PEP) complex > regulatory co-factor components > component TAC7 (1); RNA biosynthesis > organelle machinery > RNA polymerase activities > plastid-encoded RNA polymerase (PEP) complex > regulatory co-factor components > component TAC9 (1); RNA biosynthesis > organelle machinery > RNA polymerase activities > plastid-encoded RNA polymerase (PEP) complex > regulatory co-factor components > component TAC13 (1); RNA biosynthesis > organelle machinery > RNA polymerase activities > plastid-encoded RNA polymerase (PEP) complex > regulatory co-factor components > component TAC15 (1); RNA biosynthesis > organelle machinery > RNA polymerase activities > plastid-encoded RNA polymerase (PEP) complex > regulatory co-factor components > component TAC16 (2); RNA biosynthesis > organelle machinery > RNA polymerase activities > plastid-encoded RNA polymerase (PEP) complex > regulatory co-factor components > component TAC17 (3); RNA biosynthesis > organelle machinery > RNA polymerase activities > plastid-encoded RNA polymerase (PEP) complex > regulatory co-factor components > component TAC18 (1); RNA biosynthesis > organelle machinery > RNA polymerase activities > plastid-encoded RNA polymerase (PEP) complex > regulatory co-factor components > component PRIN2 (1)
